LPS core biosynthesis in Corallococcus exercitus

Class: Bacterial outer membrane biogenesis. Proteins placed by automatic annotation (unreviewed entries).

Member: lipid IVA 3-deoxy-D-manno-octulosonic acid transferase (EC 2.4.99.12). Genes: HMI49_21850 (A0A7Y4KLJ6)
  lipid IVA (E. coli) + CMP-3-deoxy-beta-D-manno-octulosonate = alpha-Kdo-(2->6)-lipid IVA (E. coli) + CMP + H(+) [RHEA:28066]
